# Steroid degradation - Geomonas oryzisoli
KEGG pathway ger00984
Organism: Geomonas oryzisoli (Prokaryotes > Bacteria > Thermodesulfobacteriota > Geomonas)
Derived from the reference map by orthology, which does not show that the pathway is active here.
Only part of this genome's gene assignments is listed here.
Class: Metabolism > Xenobiotics biodegradation and metabolism

Reactions
3-[(3aS,4S,5R,7aS)-5-Hydroxy-7a-methyl-1-oxooctahydro-1H-inden-4-yl]-3-oxopropanoyl-CoA => Acetyl-CoA + (3aS,4S,5R,7aS)-5-Hydroxy-7a-methyl-1-oxooctahydro-1H-indene-4-carboxyl-CoA. 3-[(3aS,4S,5R,7aS)-5-Hydroxy-7a-methyl-1-oxooctahydro-1H-inden-4-yl]-3-oxopropanoyl-CoA + CoA <=> (3aS,4S,5R,7aS)-5-Hydroxy-7a-methyl-1-oxooctahydro-1H-indene-4-carboxyl-CoA + Acetyl-CoA (R13479, EC 2.3.1.16). Catalysed by acetyl-CoA acyltransferase: KP004_09625.
9-Carboxy-6-methyl-3,7-dioxononanoyl-CoA => Acetyl-CoA + 7-Carboxy-4-methyl-5-oxoheptanoyl-CoA. 9-Carboxy-6-methyl-3,7-dioxononanoyl-CoA + CoA <=> 7-Carboxy-4-methyl-5-oxoheptanoyl-CoA + Acetyl-CoA (R13483, EC 2.3.1.16). Catalysed by acetyl-CoA acyltransferase: KP004_09625.
3,24-Dioxocholest-4-en-26-oyl-CoA => Propanoyl-CoA + 3-Oxochol-4-en-24-oyl-CoA. 3,24-Dioxocholest-4-en-26-oyl-CoA + CoA <=> 3-Oxochol-4-en-24-oyl-CoA + Propanoyl-CoA (R13467, EC 2.3.1.16). Catalysed by acetyl-CoA acyltransferase: KP004_09625.
3,22-Dioxochol-4-en-24-oyl-CoA => Acetyl-CoA + 3-Oxopregnene-20-carboxyl-CoA. 3,22-Dioxochol-4-en-24-oyl-CoA + CoA <=> 3-Oxopregnene-20-carboxyl-CoA + Acetyl-CoA (R13471, EC 2.3.1.16). Catalysed by acetyl-CoA acyltransferase: KP004_09625.
